2-deoxy-D-ribose 1-phosphate degradation in Halorubrum salinarum

Class: Carbohydrate degradation. Proteins placed by automatic annotation (unreviewed entries).

Sub-pathway: D-glyceraldehyde 3-phosphate and acetaldehyde from 2-deoxy-alpha-D-ribose 1-phosphate
Step 2 of 2: deoxyribose-phosphate aldolase (EC 4.1.2.4). Genes: deoC (HPS36_09345, A0A7D4BQG4)
  2-deoxy-D-ribose 5-phosphate = D-glyceraldehyde 3-phosphate + acetaldehyde [RHEA:12821]
